Organism: Marchantia polymorpha
Source: MapMan bin assignment (PLAZA 5.0)

Genes assigned to this bin (1):
- Mapoly0011s0106

MapMan bin: Carbohydrate metabolism > mannose metabolism > phosphomannomutase
Identifier: 3.6.2
Parent bin: Carbohydrate metabolism > mannose metabolism
